# GPC1
Organism: Pan troglodytes

Receptors in cell-cell communication lists:
1. LRRTM4: listed by ConnectomeDB2025; inferred from the human pair; PMID 23911103